Transport, Outer Membrane in Marinobacter lipolyticus SM19
Subsystem of EMBL GEMs Marinobacter lipolyticus SM19, a genome-scale metabolic model of Marinobacter lipolyticus SM19. It holds 28 reactions and 11 genes.
The model file names no subsystems; reactions are grouped by the subsystem or pathway that their identifiers have in BiGG, VMH, KEGG or MetaCyc, so a group may be only a fragment of its pathway.

1. 1,4-alpha-D-glucan transport via diffusion (extracellular to periplasm) irreversible, EC 2.4.1.161
   1,4-alpha-D-glucan [extracellular space] -> 1,4-alpha-D-glucan [periplasm]
   Genes: WP_012135989.1

2. 3-methylbutanoic acid transport via diffusion (extracellular to periplasm)
   3-Methylbutanoic acid [extracellular space] <-> 3-Methylbutanoic acid [periplasm]
   Genes: WP_012138751.1 or WP_012139075.1

3. Arsenate transporter (extracellular to periplasm)
   Arsenate [extracellular space] <-> Arsenate [periplasm]
   Genes: WP_012138751.1 or WP_012139075.1

4. CHOLS LPAREN ex RPAREN
   Choline sulfate [extracellular space] <-> Choline sulfate [periplasm]
   Genes: WP_012138793.1

5. Fatty acid (dodecanoate) transport via facilitated irreversible diffusion (extracellular to periplasm)
   Dodecanoate (n-C12:0) [extracellular space] -> Dodecanoate (n-C12:0) [periplasm]
   Genes: WP_012137800.1 or WP_012139262.1

6. Ferric-dicitrate transport via ton system (extracellular)
   Fe(III)dicitrate [extracellular space] + H+ [periplasm] -> H+ [cytosol] + Fe(III)dicitrate [periplasm]

7. Guanine transport via diffusion (extracellular to periplasm)
   Guanine [extracellular space] <-> Guanine [periplasm]
   Genes: WP_012138751.1 or WP_012139075.1

8. Hexadecanoate transport via facilitated irreversible diffusion (extracellular to periplasm)
   Hexadecanoate (n-C16:0) [extracellular space] -> Hexadecanoate (n-C16:0) [periplasm]
   Genes: WP_012137800.1 or WP_012139262.1

9. Hexadecenoate transport via facilitated irreversible diffusion (extracellular to periplasm)
   Hexadecenoate (n-C16:1) [extracellular space] -> Hexadecenoate (n-C16:1) [periplasm]
   Genes: WP_012137800.1 or WP_012139262.1

10. 4-hydroxyphenylacetate transport via diffusion (extracellular to periplasm)
   4-Hydroxyphenylacetate [extracellular space] <-> 4-Hydroxyphenylacetate [periplasm]
   Genes: WP_082445997.1

11. Isobutyrate transport via diffusion (extracellular to periplasm)
   Isobutyrate [extracellular space] <-> Isobutyrate [periplasm]
   Genes: WP_012138751.1 or WP_012139075.1

12. KDO(2)-lipid IV A transport via vector (periplasm to extracellular)
   KDO(2)-lipid IV(A) [periplasm] -> KDO(2)-lipid IV(A) [extracellular space]

13. Maltohexaose transport via diffusion (extracellular to periplasm) irreversible
   Maltohexaose [extracellular space] -> Maltohexaose [periplasm]
   Genes: WP_012135989.1

14. MaltopentaoseMaltotriose transport via diffusion (extracellular to periplasm) irreversible
   Maltopentaose [extracellular space] -> Maltopentaose [periplasm]
   Genes: WP_012135989.1

15. MaltoseMaltotriose transport via diffusion (extracellular to periplasm) irreversible
   Maltose [extracellular space] -> Maltose [periplasm]
   Genes: WP_012135989.1

16. Maltotriose transport via diffusion (extracellular to periplasm) irreversible
   Maltotriose [extracellular space] -> Maltotriose [periplasm]
   Genes: WP_012135989.1

17. MaltotetraoseMaltotriose transport via diffusion (extracellular to periplasm) irreversible
   Maltotetraose [extracellular space] -> Maltotetraose [periplasm]
   Genes: WP_012135989.1

18. Octadecanoate transport via facilitated irreversible diffusion (extracellular to periplasm)
   Octadecanoate (n-C18:0) [extracellular space] -> Octadecanoate (n-C18:0) [periplasm]
   Genes: WP_012137800.1 or WP_012139262.1

19. Octadecenoate (n-C18:1) transport via facilitated irreversible diffusion (extracellular to periplasm)
   Octadecenoate (n-C18:1) [extracellular space] -> Octadecenoate (n-C18:1) [periplasm]
   Genes: WP_012137800.1 or WP_012139262.1

20. P Xylt1
   P-methyltoluene [extracellular space] <-> P-methyltoluene [periplasm]

21. Salmochelin S4 Fe III transport via ton system extracellular
   H+ [periplasm] + Salmochelin-S4-Fe-III [extracellular space] -> H+ [cytosol] + Salmochelin-S4-Fe-III [periplasm]

22. Toluene  outer membrane porin transport
   Toluene [extracellular space] <-> Toluene [periplasm]
   Genes: WP_012138751.1 or WP_012139075.1

23. Tetradecanoate transport via facilitated irreversible diffusion (extracellular to periplasm)
   Tetradecanoate (n-C14:0) [extracellular space] -> Tetradecanoate (n-C14:0) [periplasm]
   Genes: WP_012137800.1 or WP_012139262.1

24. Tetradecenoate transport via facilitated irreversible diffusion (extracellular to periplasm)
   Tetradecenoate (n-C14:1) [extracellular space] -> Tetradecenoate (n-C14:1) [periplasm]
   Genes: WP_012137800.1 or WP_012139262.1

25. Novobiocin transport via diffusion (extracellular to periplasm)
   Novobiocin [extracellular space] <-> Novobiocin [periplasm]
   Genes: none (spontaneous)

26. Novobiocin transport via TolC system
   H+ [periplasm] + Novobiocin [periplasm] -> H+ [cytosol] + Novobiocin [extracellular space]
   Genes: (WP_012137914.1 and WP_012137915.1 and WP_012139834.1) or (WP_012137915.1 and WP_012138620.1 and WP_012139834.1)

27. Rifampin transport via diffusion (extracellular to periplasm)
   Rifampin [extracellular space] <-> Rifampin [periplasm]
   Genes: none (spontaneous)

28. Rifampin transport via TolC system
   H+ [periplasm] + Rifampin [periplasm] -> H+ [cytosol] + Rifampin [extracellular space]
   Genes: (WP_012137914.1 and WP_012137915.1 and WP_012139834.1) or (WP_012137915.1 and WP_012138620.1 and WP_012139834.1)

Genes: WP_012135989.1, WP_012138751.1, WP_012139075.1, WP_012138793.1, WP_012137800.1, WP_012139262.1, WP_082445997.1, WP_012137914.1, WP_012137915.1, WP_012139834.1, WP_012138620.1